Polyketide sugar unit biosynthesis in Leishmania donovani
Subsystem of Path2Models BMID000000142254, a genome-scale metabolic model of Leishmania donovani. It holds 1 reaction and 1 gene.
The model assigns no subsystems; reactions are grouped by the KEGG pathway of their KEGG reaction, so a group may be only a fragment of its pathway. Arrows are two-way because the pipeline did not curate directions.

1. dTDPglucose 4,6-hydro-lyase (MNXR5009_i), EC 4.2.1.46
   H2O + dTDP-4-dehydro-6-deoxy-alpha-D-glucose <-> dTDP-alpha-D-glucose  (intracellular)
   Genes: LDBPK_262240
   KEGG R06513